XMP biosynthesis via de novo pathway in Gemmata massiliana

Class: Purine metabolism. Proteins placed by automatic annotation (unreviewed entries).

Sub-pathway: XMP from IMP
Step 1 of 1: IMP dehydrogenase (EC 1.1.1.205). Genes: guaB (SOIL9_58080, A0A6P2CU46)
  IMP + NAD(+) + H2O = XMP + NADH + H(+) [RHEA:11708]
